Ether lipid metabolism in Aspergillus fumigatus
Subsystem of Afu_draft (panAsp-GEM), a genome-scale metabolic model of Aspergillus fumigatus. It holds 11 reactions and 17 genes.
The model file names no subsystems; reactions are grouped by the subsystem or pathway that their identifiers have in BiGG, VMH, KEGG or MetaCyc, so a group may be only a fragment of its pathway.

- H2O [endoplasmic_reticulum] + 2-Acyl-1-alkyl-sn-glycero-3-phosphate [endoplasmic_reticulum] <-> phosphate [endoplasmic_reticulum] + 1-Alkyl-2-acylglycerol [endoplasmic_reticulum] in the endoplasmic_reticulum. 1-Alkyl-2-acyl-sn-glycero-3-phosphate phosphohydrolase (EC 3.1.3.4), encoded by cluster_11561 or cluster_2724 or cluster_6815.
- NADP(+) [endoplasmic_reticulum] + 1-Alkyl-sn-glycero-3-phosphate [endoplasmic_reticulum] <-> NADPH [endoplasmic_reticulum] + O-alkylglycerone phosphate [endoplasmic_reticulum] in the endoplasmic_reticulum. 1-acylglycerone phosphate reductase (EC 1.1.1.101), encoded by cluster_12126.
- NADP(+) [lipid_particle] + 1-Alkyl-sn-glycero-3-phosphate [lipid_particle] <-> NADPH [lipid_particle] + O-alkylglycerone phosphate [lipid_particle] in the lipid_particle. 1-acylglycerone phosphate reductase (EC 1.1.1.101), encoded by cluster_12126.
- H2O + 2-Acetyl-1-alkyl-sn-glycero-3-phosphocholine <-> acetate + 1-Alkyl-2-lyso-sn-glycero-3-phosphocholine in the cytoplasm. 1-Alkyl-2-acetyl-sn-glycero-3-phosphocholine acetohydrolase (EC 3.1.1.47), encoded by cluster_3535.
- H2O + O-1-Alk-1-enyl-2-acyl-sn-glycero-3-phosphoethanolamine <-> Carboxylate + 1-(1-Alkenyl)-sn-glycero-3-phosphoethanolamine in the mitochondrion. plasmenylethanolamine 2-acylhydrolase (EC 3.1.1.4), encoded by cluster_1882 or cluster_2482.
- H2O + 1-Organyl-2-acyl-sn-glycero-3-phosphocholine <-> Carboxylate + 1-Alkyl-2-lyso-sn-glycero-3-phosphocholine in the mitochondrion. plasmanylcholine 2-acylhydrolase (EC 3.1.1.4), encoded by cluster_1882 or cluster_2482.
- H2O + O-1-Alk-1-enyl-2-acyl-sn-glycero-3-phosphoethanolamine <-> Ethanolamine phosphate + 1-Alkenyl-2-acylglycerol in the extracellular. Plasmenylethanolamine ethanolamine phosphohydrolase (EC 3.1.4.3), encoded by cluster_5630 or cluster_7262 or cluster_7742.
- CMP + O-1-Alk-1-enyl-2-acyl-sn-glycero-3-phosphoethanolamine <-> CDP-ethanolamine + 1-Alkenyl-2-acylglycerol in the cytoplasm. ethanolaminephosphotransferase (EC 2.7.8.1), encoded by cluster_8206 or cluster_8722.
- CDP-ethanolamine + 1-Alkyl-2-acylglycerol <-> CMP + 1-Alkyl-2-acylglycerophosphoethanolamine in the cytoplasm. CDPethanolamine:1-alkyl-2-acylglycerol ethanolaminephosphotransferase (EC 2.7.8.1), encoded by cluster_8206 or cluster_8722.
- H2O + O-1-Alk-1-enyl-2-acyl-sn-glycero-3-phosphoethanolamine <-> 2-Acyl-1-(1-alkenyl)-sn-glycero-3-phosphate + ethanolamine in the nucleus. phospholipase D (EC 3.1.4.4), encoded by cluster_1829 or cluster_241 or cluster_862.
- H2O + 2-Acyl-1-(1-alkenyl)-sn-glycero-3-phosphate <-> phosphate + 1-Alkenyl-2-acylglycerol in the nucleus. 1-Alkenyl-2-acylglycerol production (EC 3.1.3.-), encoded by cluster_1344 or cluster_279.

Genes: cluster_11561, cluster_2724, cluster_6815, cluster_12126, cluster_3535, cluster_8206, cluster_8722, cluster_1882, cluster_2482, cluster_5630, cluster_7262, cluster_7742, cluster_1344, cluster_279, cluster_1829, cluster_241, cluster_862